Phenylalanine, tyrosine and tryptophan biosynthesis - Flavobacterium oryzicola
KEGG pathway foy00400
Organism: Flavobacterium oryzicola (Prokaryotes > Bacteria > Bacteroidota > Flavobacterium)
The steps and any description are KEGG's general ones. This genome's genes are matched to them by orthology.
Only part of this genome's gene assignments is listed here.
Class: Metabolism > Amino acid metabolism

Reactions:
- 2-Dehydro-3-deoxy-D-arabino-heptonate 7-phosphate => 3-Dehydroquinate. 2-Dehydro-3-deoxy-D-arabino-heptonate 7-phosphate <=> 3-Dehydroquinate + Orthophosphate (R03083, EC 4.2.3.4). Catalysed by 3-dehydroquinate synthase: aroB (PQ463_05970).
- Phenylpyruvate <=> L-Phenylalanine. L-Phenylalanine + 2-Oxoglutarate <=> Phenylpyruvate + L-Glutamate (R00694, EC 2.6.1.9). Catalysed by histidinol-phosphate aminotransferase: hisC (PQ463_05555).
- 3-(4-Hydroxyphenyl)pyruvate <=> L-Tyrosine. L-Tyrosine + 2-Oxoglutarate <=> 3-(4-Hydroxyphenyl)pyruvate + L-Glutamate (R00734, EC 2.6.1.9). Catalysed by histidinol-phosphate aminotransferase: hisC.
